Nucleotide metabolism > purines > salvage pathway > hypoxanthine/guanine phosphoribosyltransferase
Spirodela polyrhiza, MapMan bin assignment (PLAZA 5.0)

Identifier: 6.1.3.2
Parent bin: Nucleotide metabolism > purines > salvage pathway

Genes assigned to this bin (1):
- Spipo14G0006300
